Organism: Novosphingobium malaysiense. Proteins placed by automatic annotation (unreviewed entries).

Sub-pathway: pyridoxal 5'-phosphate from pyridoxine 5'-phosphate
Step 1 of 1: pyridoxal 5'-phosphate synthase (EC 1.4.3.5). Genes: pdxH (LK12_21615, A0A0B1ZGR4)
  pyridoxine 5'-phosphate + O2 = pyridoxal 5'-phosphate + H2O2 [RHEA:15149]
  pyridoxamine 5'-phosphate + O2 + H2O = pyridoxal 5'-phosphate + H2O2 + NH4(+) [RHEA:15817]

Pathway: pyridoxal 5'-phosphate salvage (cofactor metabolism) in Novosphingobium malaysiense.
